Organism: Oryza brachyantha
Source: MapMan bin assignment (PLAZA 5.0)

Genes assigned to this bin (2):
- OB04G17100
- LOC102716850 (60S ribosomal protein L35-like)

MapMan bin: Protein biosynthesis > ribosome biogenesis > large ribosomal subunit (LSU) > LSU proteome > component RPL35
Identifier: 17.1.2.1.35
Parent bin: Protein biosynthesis > ribosome biogenesis > large ribosomal subunit (LSU) > LSU proteome
